Purine nucleoside salvage in Luteimonas deserti

Class: Purine metabolism. Proteins placed by automatic annotation (unreviewed entries).

Member: purine-nucleoside phosphorylase (EC 2.4.2.1). Genes: H0E82_10120 (A0A7Z0QU72)
  a purine D-ribonucleoside + phosphate = a purine nucleobase + alpha-D-ribose 1-phosphate [RHEA:19805]
